Pentose and glucuronate interconversion in Ureibacillus sinduriensis BLB-1 = JCM 15800

Class: Carbohydrate metabolism. Proteins placed by automatic annotation (unreviewed entries).

Member: glucuronate isomerase (EC 5.3.1.12). Genes: uxaC (CD33_13050, A0A0A3HXU7)
  aldehydo-D-galacturonate = keto-D-tagaturonate [RHEA:27702]
  D-glucuronate = D-fructuronate [RHEA:13049]
